MapMan bin: Protein biosynthesis > ribosome biogenesis > large ribosomal subunit (LSU) > LSU proteome > component uL30
Species: Cucumis sativus
Database: MapMan bin assignment (MapMan store resource 536)
Identifier: 17.1.2.1.32
Parent bin: Protein biosynthesis > ribosome biogenesis > large ribosomal subunit (LSU) > LSU proteome

Genes assigned to this bin (6):
- csav3_3g012060
- csav3_3g019340
- csav3_3g030670
- csav3_3g049630
- csav3_3g049880
- csav3_7g033770
